Protein lipoylation via endogenous pathway in Paracoccus contaminans

Class: Protein modification. Proteins placed by automatic annotation (unreviewed entries).

Sub-pathway: protein N(6)-(lipoyl)lysine from octanoyl-[acyl-carrier-protein]
Step 1 of 2: lipoyl(octanoyl) transferase (EC 2.3.1.181). Genes: lipB (B0A89_00470, A0A1W6CU41)
  octanoyl-[ACP] + L-lysyl-[protein] = N(6)-octanoyl-L-lysyl-[protein] + holo-[ACP] + H(+) [RHEA:17665]
Step 2 of 2: lipoyl synthase (EC 2.8.1.8). Genes: lipA (B0A89_13310, A0A1W6D028)
  [[Fe-S] cluster scaffold protein carrying a second [4Fe-4S](2+) cluster] + N(6)-octanoyl-L-lysyl-[protein] + 2 oxidized [2Fe-2S]-[ferredoxin] + 2 S-adenosyl-L-methionine + 4 H(+) = [[Fe-S] cluster scaffold protein] + N(6)-[(R)-dihydrolipoyl]-L-lysyl-[protein] + 4 Fe(3+) + 2 hydrogen sulfide + 2 5'-deoxyadenosine + 2 L-methionine + 2 reduced [2Fe-2S]-[ferredoxin] [RHEA:16585]
